Organism: Ostreococcus lucimarinus
Source: OlucimarinusCyc enzyme list, placed on PMN pathways by enzyme name (computationally predicted pathway/genome database)

Reaction steps:
1. pyruvate + NADH + H+ <=> (S)-lactate + NAD+ (EC 1.1.1.27)
   enzyme: lactate dehydrogenase, encoded by C_CHR_80172

Genes (1): C_CHR_80172

Pathway name: pyruvate fermentation to (S)-lactate

Identifier: PWY-5481
Synonyms: pyruvic acid fermentation to L-lactic acid
Pathway class: Pyruvate Fermentation to Lactate
Evidence in the reference record: computational

Summary (from the reference record of this pathway):
Pyruvate, the final product of glycolysis, is often converted to lactate in the absence of oxygen. The reaction helps the organism alleviate excess of reducing power in the form of NADH. The enzyme catalyzing this reaction, lactate dehydrogenase, is found in most organisms, including both prokaryotes and eukaryotes. Although there is evidence for protein with similarity to lactate dehydrogenase in Arabidopsis, the biochemical activity and biological importance of this enzyme has not been characterized in this species. But, there is evidence that lactose dehydrogenase transcripts are up-regulated in other plant species, such as tomato, under anoxic conditions. An accompanying rise in lactate dehydrogenase activity occurs under these conditions [PMID 9426593]. pyruvate, the final product of glycolysis, is often converted to lactate in the absence of oxygen. The reaction helps the organism alleviate excess of reducing power in the form of NADH. The enzyme catalyzing this reaction, lactate dehydrogenase, is found in most organisms, including both prokaryotes and eukaryotes.
